MapMan bin: External stimuli response > gravity > sensing and signalling > transcription factor (SHR)
Species: Populus trichocarpa
Database: MapMan bin assignment (PLAZA 5.0)
Identifier: 26.3.1.4
Parent bin: External stimuli response > gravity > sensing and signalling

Genes assigned to this bin (3):
- LOC18103745 (protein SHORT-ROOT)
- LOC18106876 (protein SHORT-ROOT)
- LOC7491733 (protein SHORT-ROOT)
